MapMan bin: Chromatin organisation > post-translational histone modification > histone acetylation > NuA4 histone acetyltransferase complex > TINTIN module > component EAF7
Species: Secale cereale
Database: MapMan bin assignment (PLAZA 5.0)
Identifier: 12.3.1.1.3.1
Parent bin: Chromatin organisation > post-translational histone modification > histone acetylation > NuA4 histone acetyltransferase complex > TINTIN module

Genes assigned to this bin (3):
- GWHGASIY004319
- GWHGASIY005219
- GWHGASIY007832
